# Pseudomonas protegens H1F5C

Carbohydrate-active enzymes of this genome, by CAZy family (locus or protein name [GenBank protein]).
Taxonomy ID: 380021
Lineage: cellular organisms; Bacteria; Pseudomonadati; Pseudomonadota; Gammaproteobacteria; Pseudomonadales; Pseudomonadaceae; Pseudomonas; Pseudomonas chlororaphis group
Glycoside Hydrolases (GH) in 38 proteins; GlycosylTransferases (GT) in 36 proteins; Polysaccharide Lyases (PL) in 2 proteins; Carbohydrate Esterases (CE) in 5 proteins; Auxiliary Activitys (AA) in 3 proteins; Carbohydrate-Binding Modules (CBM) in 13 proteins

GH3 (2): GGI48_07890 (BglX) [QNH79075.1]; GGI48_05020 (NagZ) [QNH80597.1]
GH13 (4): GGI48_29500 [QNH77330.1]; GGI48_29535 [QNH77337.1]; GGI48_21750 (TreC) [QNH75909.1]; GGI48_29505 (TreS) [QNH77331.1]
GH17 (1): GGI48_06225 [QNH78760.1]
GH17+GT2 (1): GGI48_08970 [QNH79274.1]
GH18 (1): GGI48_08655 [QNH79217.1]
GH18+CBM12 (1): GGI48_04630 [QNH78471.1]
GH19 (3): GGI48_28300 [QNH77113.1]; GGI48_29060 (fragment) [QNH77249.1]; GGI48_08500 [QNH79189.1]
GH23 (4): GGI48_09440 (MltF) [QNH79364.1]; GGI48_24520 [QNH76421.1]; GGI48_11190 [QNH79693.1]; GGI48_05100 [QNH78549.1]
GH23+CBM50+CBM50 (1): GGI48_00700 [QNH77745.1]
GH32 (1): GGI48_00390 [QNH77686.1]
GH33 (1): GGI48_26575 [QNH76804.1]
GH50 (1): GGI48_08245 [QNH79142.1]
GH73 (1): GGI48_06680 (FlgJ) [QNH78850.1]
GH77 (1): GGI48_29540 (MalQ) [QNH77338.1]
GH102 (1): GGI48_17650 [QNH75149.1]
GH103 (2): GGI48_19280 (MltB) [QNH75457.1]; GGI48_19315 [QNH75462.1]
GH166+CE21 (1): GGI48_30695 [QNH77544.1]
GH186 (2): GGI48_12875 [QNH80011.1]; GGI48_09220 [QNH79321.1]
GHnc (3): GGI48_27190 [QNH76912.1]; GGI48_05780 (MltG) [QNH78678.1]; GGI48_19285 [QNH75458.1]
GT2 (9): GGI48_30040 [QNH77433.1]; GGI48_14090 (PgaC) [QNH80245.1]; GGI48_12575 [QNH79951.1]; GGI48_02455 [QNH80566.1]; GGI48_12355 [QNH79907.1]; GGI48_30035 [QNH77432.1]; GGI48_30220 (ArnC) [QNH77468.1]; GGI48_12870 (MdoH) [QNH80010.1]; GGI48_09655 [QNH80629.1]
GT2+GT2+GT2 (1): GGI48_06625 [QNH78839.1]
GT2+GT2+GT4 (1): GGI48_06665 [QNH78847.1]
GT4 (4): GGI48_10050 [QNH79483.1]; GGI48_12385 [QNH79913.1]; GGI48_30670 (PelF) [QNH77539.1]; GGI48_30050 [QNH77435.1]
GT5 (1): GGI48_29550 (GlgA) [QNH77340.1]
GT9 (2): GGI48_12395 (WaaF) [QNH79915.1]; GGI48_12390 (WaaC) [QNH79914.1]
GT19 (1): GGI48_08855 (LpxB) [QNH80625.1]
GT28 (1): GGI48_21165 (MurG) [QNH75800.1]
GT30 (1): GGI48_12295 (WaaA) [QNH79897.1]
GT35 (1): GGI48_13005 [QNH80036.1]
GT51 (3): GGI48_12720 [QNH79980.1]; GGI48_17300 (MtgA) [QNH75083.1]; GGI48_20220 (MrcB) [QNH75632.1]
GT83 (2): GGI48_30205 (ArnT) [QNH77465.1]; GGI48_23640 (ArnT) [QNH76259.1]
GT84+GH189+GH94 (1): GGI48_25580 [QNH76616.1]
GT104 (1): GGI48_24625 (EarP) [QNH76442.1]
GT119 (2): GGI48_21160 (FtsW) [QNH80715.1]; GGI48_19275 (RodA) [QNH80695.1]
GT121 (1): GGI48_30045 [QNH77434.1]
GTnc (2): GGI48_06605 (PseG) [QNH78835.1]; GGI48_00470 [QNH77702.1]
PL5 (1): GGI48_09685 [QNH79411.1]
PL7 (1): GGI48_17710 [QNH75161.1]
CE4 (1): GGI48_24105 (PuuE) [QNH76344.1]
CE4+GH153 (1): GGI48_14095 (PgaB) [QNH80246.1]
CE9 (1): GGI48_09410 (NagA) [QNH79359.1]
CE11 (1): GGI48_21195 [QNH75806.1]
AA10 (1): GGI48_04635 [QNH78472.1]
AA10+CBM73 (2): GGI48_26955 (GbpA) [QNH76867.1]; GGI48_26950 (GbpA) [QNH76866.1]
CBM32+CBM5 (1): GGI48_19495 [QNH75496.1]
CBM32+CBM5+CBM5 (1): GGI48_19490 [QNH75495.1]
CBM48+GH13 (3): GGI48_29525 (GlgX) [QNH77335.1]; GGI48_29545 (TreZ) [QNH77339.1]; GGI48_29510 (GlgB) [QNH77332.1]
CBM50 (2): GGI48_13420 (LysM) [QNH80114.1]; GGI48_12160 [QNH79871.1]